Organism: Solitalea longa. Proteins placed by automatic annotation (unreviewed entries).

Member: glucuronate isomerase (EC 5.3.1.12). Genes: uxaC (C3K47_13945, A0A2S4ZZR1)
  aldehydo-D-galacturonate = keto-D-tagaturonate [RHEA:27702]
  D-glucuronate = D-fructuronate [RHEA:13049]

Pathway: pentose and glucuronate interconversion (carbohydrate metabolism) in Solitalea longa.
